Amino acid metabolism > glutamate group amino acid biosynthesis > glutamate-derived amino acids > gamma-aminobutyrate (GABA) > GABA transporter (GAT)
Chenopodium quinoa, MapMan bin assignment (MapMan store resource 546)

Identifier: 4.1.1.3.2
Parent bin: Amino acid metabolism > glutamate group amino acid biosynthesis > glutamate-derived amino acids > gamma-aminobutyrate (GABA)

Genes assigned to this bin (13):
- aur62010815-ra
- aur62019815-ra
- aur62023952-ra
- aur62023953-ra
- aur62023955-ra
- aur62031749-ra
- aur62031750-ra
- aur62038285-ra
- aur62038286-ra
- aur62038287-ra
- aur62044120-ra
- aur62044296-ra
- aur62044297-ra
